MapMan bin: Lipid metabolism > fatty acid biosynthesis > citrate shuttle
Species: Carpinus fangiana
Database: MapMan bin assignment (PLAZA 5.0)
Identifier: 5.1.1
Parent bin: Lipid metabolism > fatty acid biosynthesis
Child terms with annotated genes: Lipid metabolism > fatty acid biosynthesis > citrate shuttle > mitochondrial dicarboxylate transporter (2); Lipid metabolism > fatty acid biosynthesis > citrate shuttle > ATP-dependent citrate lyase heterodimer (5); Lipid metabolism > fatty acid biosynthesis > citrate shuttle > cytosolic NAD-dependent malate dehydrogenase (2); Lipid metabolism > fatty acid biosynthesis > citrate shuttle > cytosolic NADP-dependent malic enzyme (2); Lipid metabolism > fatty acid biosynthesis > citrate shuttle > MPC pyruvate carrier complex (3)

Lipid metabolism > fatty acid biosynthesis > citrate shuttle > mitochondrial dicarboxylate transporter (2):
Cfa009567, Cfa025334

Lipid metabolism > fatty acid biosynthesis > citrate shuttle > ATP-dependent citrate lyase heterodimer (5):
- Cfa015313
- Cfa009180
- Cfa021199
- Cfa022241
- Cfa022239

Lipid metabolism > fatty acid biosynthesis > citrate shuttle > cytosolic NAD-dependent malate dehydrogenase (2):
- Cfa011128
- Cfa022957

Lipid metabolism > fatty acid biosynthesis > citrate shuttle > cytosolic NADP-dependent malic enzyme (2):
Cfa003190 Cfa013384

Lipid metabolism > fatty acid biosynthesis > citrate shuttle > MPC pyruvate carrier complex (3):
- Cfa018864
- Cfa000117
- Cfa020280
